Subunit: HTR3A
Organism: Homo sapiens

Predicted complexes listed under this subunit:
HTR3A, OCA2, C6orf89, ABCA7 [hu.MAP2]
EFNA2, C1QL1, HTR3A, COL10A1, C1QL4 [hu.MAP3]
HTR3A, OCA2, CHRND, C6orf89, ABCA7, SLC41A3 [hu.MAP2]